Organism: Xanthomonas pisi. Proteins placed by automatic annotation (unreviewed entries).

Sub-pathway: KDO(2)-lipid A from CMP-3-deoxy-D-manno-octulosonate and lipid IV(A)
Step 3 of 4: Kdo2-lipid IVA acyltransferase (EC 2.3.1.241). Genes: lpxL (XpiCFBP4643_20315, A0A2S7CVF6)
  an alpha-Kdo-(2->4)-alpha-Kdo-(2->6)-lipid IVA + a fatty acyl-[ACP] = an alpha-Kdo-(2->4)-alpha-Kdo-(2->6)-(acyl)-lipid IVA + holo-[ACP] [RHEA:69396]

Not placed at a step:
Other members. Genes: acpP (XpiCFBP4643_00475, A0A2S7D8E1)

Pathway: KDO(2)-lipid A biosynthesis (glycolipid biosynthesis) in Xanthomonas pisi.
